Polyketide sugar unit biosynthesis - Epidermidibacterium keratini
KEGG pathway eke00523
Organism: Epidermidibacterium keratini (Prokaryotes > Bacteria > Actinomycetota > Epidermidibacterium)
Projected from a reference pathway through KEGG orthologs, so not all of it need apply to this organism.
Class: Metabolism > Metabolism of terpenoids and polyketides

## dTDP-L-Rha biosynthesis, Glc-1P => dTDP-L-Rha (module M00793, partly present)
1) D-Glucose 1-phosphate => dTDP-glucose. dTTP + D-Glucose 1-phosphate <=> Diphosphate + dTDP-glucose (R02328, EC 2.7.7.24). Catalysed by glucose-1-phosphate thymidylyltransferase: rfbA (EK0264_05165).
2) dTDP-glucose => dTDP-4-oxo-6-deoxy-D-glucose. dTDP-glucose <=> dTDP-4-oxo-6-deoxy-D-glucose + H2O (R06513, EC 4.2.1.46). Catalysed by dTDP-glucose 4,6-dehydratase: rfbB (EK0264_05985), EK0264_08915.
3) dTDP-4-oxo-6-deoxy-D-glucose => dTDP-4-dehydro-beta-L-rhamnose. Reaction R06514. No gene is listed for this step.
4) dTDP-4-dehydro-beta-L-rhamnose => dTDP-L-rhamnose. dTDP-L-rhamnose + NADP+ <=> dTDP-4-dehydro-beta-L-rhamnose + NADPH + H+ (R02777, EC 1.1.1.133). Catalysed by dTDP-4-dehydrorhamnose reductase: rfbD (EK0264_15415).

## Further reactions
  dTDP-3-methyl-4-oxo-2,6-dideoxy-D-glucose <=> dTDP-3-methyl-4-oxo-2,6-dideoxy-L-allose (R08934, EC 5.1.3.-). Catalysed by 5-epimerase: EK0264_16180.
  dTDP-4-oxo-2,6-dideoxy-D-allose <=> dTDP-4-oxo-2,6-dideoxy-L-mannose (R06433, EC 5.1.3.-). Catalysed by 5-epimerase: EK0264_16180.
  dTDP-3-N,N-dimethylamino-2,3,6-trideoxy-4-keto-D-glucose <=> dTDP-3-N,N-dimethylamino-4-oxo-2,3,6-trideoxy-L-allose (R11046, EC 5.1.3.-). Catalysed by 5-epimerase: EK0264_16180.
